One subsystem of EMBL GEMs Desulfovibrio bizertensis DSM 18034, a genome-scale metabolic model of Desulfovibrio bizertensis DSM 18034: 11 reactions and 10 genes.
The model file names no subsystems; reactions are grouped by the subsystem or pathway that their identifiers have in BiGG, VMH, KEGG or MetaCyc, so a group may be only a fragment of its pathway.

1. Futalosine synthase
   Chorismate + H+ + IMP + Phosphoenolpyruvate -> CO2 + 2 Phosphate + Pyruvate + Futalosine  (cytosol)
   Genes: WP_078684800.1

2. Futalosine hydrolase, EC 3.2.2.26
   H2O + Futalosine -> Hypoxanthine + De-hypoxanthine futalosine  (cytosol)
   Genes: WP_078685899.1

3. Dehypoxanthinylfutalosine cyclase
   2 S-Adenosyl-L-methionine + 2 Flavodoxin reduced + De-hypoxanthine futalosine -> 2 5'-Deoxyadenosine + 2 Flavodoxin semi oxidized + 2 L-Methionine + Cyclic de-hypoxanthine futalosine  (cytosol)
   Genes: WP_078683945.1 or WP_078685611.1

4. 1,4-dihydroxy-6-naphthoate synthase
   Cyclic de-hypoxanthine futalosine -> 1,4-Dihydroxy-2-naphthoate + D-Glyceraldehyde  (cytosol)
   Genes: WP_078685898.1

5. Hydroxymethylpyrimidine kinase (CTP)
   4-Amino-5-hydroxymethyl-2-methylpyrimidine + CTP -> 4-Amino-2-methyl-5-phosphomethylpyrimidine + CDP + H+  (cytosol)
   Genes: WP_078684994.1

6. Hydroxymethylpyrimidine kinase (UTP)
   4-Amino-5-hydroxymethyl-2-methylpyrimidine + UTP -> 4-Amino-2-methyl-5-phosphomethylpyrimidine + H+ + UDP  (cytosol)
   Genes: WP_078684994.1

7. Hydroxymethylpyrimidine kinase (GTP)
   4-Amino-5-hydroxymethyl-2-methylpyrimidine + GTP -> 4-Amino-2-methyl-5-phosphomethylpyrimidine + GDP + H+  (cytosol)
   Genes: WP_078684994.1

8. 5,10-methylenetetrahydrofolate reductase (FADH2), EC 1.7.99.5
   FADH2 + H+ + 5,10-Methylenetetrahydrofolate -> 5-Methyltetrahydrofolate + FAD  (cytosol)
   Genes: WP_078683910.1

9. Phosphopantothenate-cysteine ligase, EC 6.3.2.5
   D-4'-Phosphopantothenate + CTP + L-Cysteine -> N-((R)-4-Phosphopantothenoyl)-L-cysteine + CDP + H+ + Phosphate  (cytosol)
   Genes: WP_078686162.1

10. Oxygen Independent coproporphyrinogen-III oxidase
   2 S-Adenosyl-L-methionine + Coproporphyrinogen III + 2 NADPH + 2 Ferredoxin (oxidized form 4:2) -> 2 CO2 + 2 5'-Deoxyadenosine + 2 H+ + 2 L-Methionine + 2 NADP+ + Protoporphyrinogen IX + 2 Ferredoxin (reduced form 4:2)  (cytosol)
   Genes: WP_078683687.1

11. 2C-methyl-D-erythritol 2,4 cyclodiphosphate dehydratase
   2-C-methyl-D-erythritol 2,4-cyclodiphosphate + H+ + Ferredoxin (reduced form 4:2) -> 1-hydroxy-2-methyl-2-(E)-butenyl 4-diphosphate + H2O + Ferredoxin (oxidized form 4:2)  (cytosol)
   Genes: WP_078685542.1

Subsystem: Vitamins and Cofactor Biosynthesis